A KEGG organism pathway
Organism: Temnothorax longispinosus (Eukaryotes > Animals > Insects > Hymenoptera)
Projected from a reference pathway through KEGG orthologs, so not all of it need apply to this organism.
Only part of this genome's gene assignments is listed here.

## Reaction sequence 1
Step 1: Acetyl-CoA <=> Acetoacetyl-CoA. 2 Acetyl-CoA <=> CoA + Acetoacetyl-CoA (R00238, EC 2.3.1.9). Catalysed by acetyl-CoA C-acetyltransferase: Acat1 (139808508), Acat2 (139818095).
Step 2: Acetoacetyl-CoA + Acetyl-CoA => (S)-3-Hydroxy-3-methylglutaryl-CoA. (S)-3-Hydroxy-3-methylglutaryl-CoA + CoA <=> Acetyl-CoA + H2O + Acetoacetyl-CoA (R01978, EC 2.3.3.10). Catalysed by hydroxymethylglutaryl-CoA synthase: Hmgs (139821270).
Step 3: (S)-3-Hydroxy-3-methylglutaryl-CoA => (R)-Mevalonate. (R)-Mevalonate + CoA + 2 NADP+ <=> (S)-3-Hydroxy-3-methylglutaryl-CoA + 2 NADPH + 2 H+ (R02082, EC 1.1.1.34). Catalysed by hydroxymethylglutaryl-CoA reductase (NADPH): Hmgcr (139808660).
Step 4: (R)-Mevalonate => (R)-5-Phosphomevalonate. ATP + (R)-Mevalonate <=> ADP + (R)-5-Phosphomevalonate (R02245, EC 2.7.1.36). Catalysed by mevalonate kinase: 139819090.
Step 5: (R)-5-Phosphomevalonate => (R)-5-Diphosphomevalonate. ATP + (R)-5-Phosphomevalonate <=> ADP + (R)-5-Diphosphomevalonate (R03245, EC 2.7.4.2). Catalysed by phosphomevalonate kinase: Pmvk (139825329).
Step 6: (R)-5-Diphosphomevalonate => Isopentenyl diphosphate. ATP + (R)-5-Diphosphomevalonate <=> ADP + Orthophosphate + Isopentenyl diphosphate + CO2 (R01121, EC 4.1.1.33). Catalysed by diphosphomevalonate decarboxylase: Mvd (139813734).
Step 7: Isopentenyl diphosphate <=> Dimethylallyl diphosphate (R01123, EC 5.3.3.2). Catalysed by isopentenyl-diphosphate Delta-isomerase: Idi (139818931).

## Reaction sequence 2 (genes listed for only part of it)
Step 1: Dimethylallyl diphosphate + Isopentenyl diphosphate => Geranyl diphosphate. Dimethylallyl diphosphate + Isopentenyl diphosphate <=> Diphosphate + Geranyl diphosphate (R01658, EC 2.5.1.1). Catalysed by farnesyl diphosphate synthase: 139823306.
Step 2: Geranyl diphosphate + Isopentenyl diphosphate => trans,trans-Farnesyl diphosphate. Geranyl diphosphate + Isopentenyl diphosphate <=> Diphosphate + trans,trans-Farnesyl diphosphate (R02003, EC 2.5.1.10). Catalysed by farnesyl diphosphate synthase: 139823306.
Step 3: trans,trans-Farnesyl diphosphate + Isopentenyl diphosphate => Geranylgeranyl diphosphate. Reaction R02061.

## Further reactions
trans,trans-Farnesyl diphosphate => ditrans,polycis-Polyprenyl diphosphate. trans,trans-Farnesyl diphosphate + n Isopentenyl diphosphate <=> ditrans,polycis-Polyprenyl diphosphate + n Diphosphate (R05556, EC 2.5.1.87). Catalysed by ditrans,polycis-polyprenyl diphosphate synthase: Dhdds (139821885); dehydrodolichyl diphosphate syntase complex subunit NUS1: Tango14 (139814880).
(2E,6E)-Farnesol <=> 2-trans,6-trans-Farnesal. (2E,6E)-Farnesol + NADP+ <=> 2-trans,6-trans-Farnesal + NADPH + H+ (R03264, EC 1.1.1.216). Catalysed by NADP+-dependent farnesol dehydrogenase: 139814063.
trans,trans-Farnesyl diphosphate => all-trans-Decaprenyl diphosphate. trans,trans-Farnesyl diphosphate + 7 Isopentenyl diphosphate <=> all-trans-Decaprenyl diphosphate + 7 Diphosphate (R09249, EC 2.5.1.91). Catalysed by decaprenyl-diphosphate synthase subunit 1: Qless (139810252); decaprenyl-diphosphate synthase subunit 2: Pdss2 (139811862).
trans,trans-Farnesyl diphosphate => S-Farnesyl protein. trans,trans-Farnesyl diphosphate + Protein-cysteine <=> S-Farnesyl protein + Diphosphate (R09844, EC 2.5.1.58). Catalysed by protein farnesyltransferase subunit beta: Fntb (139813006); protein farnesyltransferase/geranylgeranyltransferase type-1 subunit alpha: Fnta (139807984).
S-Farnesyl protein => Protein C-terminal S-farnesyl-L-cysteine. S-Farnesyl protein + H2O <=> Protein C-terminal S-farnesyl-L-cysteine + Peptide (R09845, EC 3.4.24.84). Catalysed by STE24 endopeptidase: 139816899; intramembrane prenyl-peptidase: Sras (139822513).
Protein C-terminal S-farnesyl-L-cysteine => Protein C-terminal S-farnesyl-L-cysteine methyl ester. S-Adenosyl-L-methionine + Protein C-terminal S-farnesyl-L-cysteine <=> S-Adenosyl-L-homocysteine + Protein C-terminal S-farnesyl-L-cysteine methyl ester (R04496, EC 2.1.1.100). Catalysed by protein-S-isoprenylcysteine O-methyltransferase: Ste14 (139811968).
Farnesylcysteine => 2-trans,6-trans-Farnesal. Farnesylcysteine + Oxygen + H2O <=> 2-trans,6-trans-Farnesal + L-Cysteine + Hydrogen peroxide (R09562, EC 1.8.3.5, 1.8.3.6). Catalysed by prenylcysteine oxidase / farnesylcysteine lyase: 139811027.

This pathway is Terpenoid backbone biosynthesis - Temnothorax longispinosus.
KEGG pathway tln00900
Class: Metabolism > Metabolism of terpenoids and polyketides

Terpenoids, also known as isoprenoids, are a large class of natural products consisting of isoprene (C5) units. There are two biosynthetic pathways, the mevalonate pathway and the non-mevalonate pathway or the MEP/DOXP pathway, for the terpenoid building blocks: isopentenyl diphosphate (IPP) and dimethylallyl diphosphate (DMAPP). The action of prenyltransferases then generates higher-order building blocks: geranyl diphosphate (GPP), farsenyl diphosphate (FPP), and geranylgeranyl diphosphate (GGPP), which are the precursors of monoterpenoids (C10), sesquiterpenoids (C15), and diterpenoids (C20), respectively. Condensation of these building blocks gives rise to the precursors of sterols (C30) and carotenoids (C40). The MEP/DOXP pathway is absent in higher animals and fungi, but in green plants the MEP/DOXP and mevalonate pathways co-exist in separate cellular compartments. The MEP/DOXP pathway, operating in the plastids, is responsible for the formation of essential oil monoterpenes and linalyl acetate, some sesquiterpenes, diterpenes, and carotenoids and phytol. The mevalonate pathway, operating in the cytosol, gives rise to triterpenes, sterols, and most sesquiterpenes.

## Modules complete in this genome
C10-C20 isoprenoid biosynthesis, non-plant eukaryotes (M00367)
C5 isoprenoid biosynthesis, mevalonate pathway (M00095)
